phaeogem Chordaria linearis: D-myo-inositol (1,4,5)-trisphosphate biosynthesis
Organism: Chordaria linearis
4 reactions and 37 genes.

1. 2.7.8.11-RXN
   a CDP-diacylglycerol + myo-inositol -> a 1-phosphatidyl-1D-myo-inositol + CMP + H+  (cytosol)
   Genes: (C_linearis_contig34_8771_1) or (C_linearis_contig98_17142_1) or (C_linearis_contig34_8771_1 and C_linearis_contig98_17142_1)

2. 1-phosphatidylinositol 4-kinase
   a 1-phosphatidyl-1D-myo-inositol + ATP -> a 1-phosphatidyl-1D-myo-inositol 4-phosphate + ADP + H+  (cytosol)
   Genes: (C_linearis_contig7_14412_1) or (C_linearis_contig65_13844_1) or (C_linearis_contig69_14195_1 and C_linearis_contig69_14198_1 and C_linearis_contig8_15683_1) or (C_linearis_contig23_5986_1) or (C_linearis_contig26_6628_1) or (C_linearis_contig135_2671_1) or (C_linearis_contig8_15683_1) or (C_linearis_contig24_6153_1) or (C_linearis_contig69_14195_1) or (C_linearis_contig69_14198_1) or (C_linearis_contig69_14194_1) or (C_linearis_contig121_2073_1)

3. 1-phosphatidylinositol-4-phosphate 5-kinase
   a 1-phosphatidyl-1D-myo-inositol 4-phosphate + ATP -> a 1-phosphatidyl-1D-myo-inositol 4,5-bisphosphate + ADP + H+  (cytosol)
   Genes: (C_linearis_contig12_1913_1) or (C_linearis_contig31_8302_1) or (C_linearis_contig72_14863_1) or (C_linearis_contig48_11223_1) or (C_linearis_contig41_10300_1) or (C_linearis_contig70_14655_1) or (C_linearis_contig103_821_1) or (C_linearis_contig29_7448_1) or (C_linearis_contig49_11431_1) or (C_linearis_contig2_4997_1) or (C_linearis_contig60_13270_1) or (C_linearis_contig4_9756_1) or (C_linearis_contig58_12755_1) or (C_linearis_contig39_9588_1) or (C_linearis_contig27_6910_1) or (C_linearis_contig94_16942_1) or (C_linearis_contig19_4548_1) or (C_linearis_contig149_3039_1) or (C_linearis_contig3_7927_1) or (C_linearis_contig55_12474_1)

4. 1-phosphatidyl-1D-myo-inositol-4,5-bisphosphate inositoltrisphosphohydrolase
   a 1-phosphatidyl-1D-myo-inositol 4,5-bisphosphate + H2O -> a 1,2-diacyl-sn-glycerol + D-myo-inositol (1,4,5)-trisphosphate + H+  (cytosol)
   Genes: (C_linearis_contig76_15236_1) or (C_linearis_contig31_8270_1) or (C_linearis_contig3_7904_1) or (C_linearis_contig75_15088_1)

Genes: C_linearis_contig7_14412_1, C_linearis_contig65_13844_1, C_linearis_contig69_14195_1, C_linearis_contig69_14198_1, C_linearis_contig8_15683_1, C_linearis_contig23_5986_1, C_linearis_contig26_6628_1, C_linearis_contig135_2671_1, C_linearis_contig24_6153_1, C_linearis_contig69_14194_1, C_linearis_contig121_2073_1, C_linearis_contig12_1913_1, C_linearis_contig31_8302_1, C_linearis_contig72_14863_1, C_linearis_contig48_11223_1, C_linearis_contig41_10300_1, C_linearis_contig70_14655_1, C_linearis_contig103_821_1, C_linearis_contig29_7448_1, C_linearis_contig49_11431_1, C_linearis_contig2_4997_1, C_linearis_contig60_13270_1, C_linearis_contig4_9756_1, C_linearis_contig58_12755_1, C_linearis_contig39_9588_1, C_linearis_contig27_6910_1, C_linearis_contig94_16942_1, C_linearis_contig19_4548_1, C_linearis_contig149_3039_1, C_linearis_contig3_7927_1, C_linearis_contig55_12474_1, C_linearis_contig34_8771_1, C_linearis_contig98_17142_1, C_linearis_contig76_15236_1, C_linearis_contig31_8270_1, C_linearis_contig3_7904_1, C_linearis_contig75_15088_1